A KEGG organism pathway
Organism: Shewanella sediminis (Prokaryotes > Bacteria > other Gammaproteobacteria > Shewanella)
Derived from the reference map by orthology, which does not show that the pathway is active here.

## Interactions and regulation (reference wiring, genes placed by orthology)
  Ssed_4148 [acrR] represses expression of Ssed_0152 [acrA] group (Ssed_0152 [acrA], Ssed_1255 [acrA], Ssed_1266 [acrA], Ssed_1615 [acrA], Ssed_2285 [acrA], Ssed_2428 [acrA], Ssed_2820 [acrA], Ssed_4149 [acrA], Ssed_4376 [acrA]), Ssed_0153 [acrB] group (Ssed_0153 [acrB], Ssed_1256 [acrB], Ssed_1267 [acrB], Ssed_1614 [acrB], Ssed_2284 [acrB], Ssed_2427 [acrB], Ssed_2821 [acrB], Ssed_4150 [acrB], Ssed_4375 [acrB]) and Ssed_1977 [oprM]/Ssed_2283 [oprM].
  Ssed_2498 [ampC] inhibits beta-Lactam antibiotics.
  beta-Lactam antibiotics inhibits Ssed_4271 [mrcA], Ssed_3485 [mrdA], Ssed_0404 [ftsI] and the complex of Ssed_0153 [acrB] group + Ssed_0152 [acrA] group + Ssed_0566 [tolC] group (Ssed_0566 [tolC], Ssed_0774 [tolC], Ssed_1977 [oprM], Ssed_2283 [oprM]).
  beta-Lactam antibiotics indirectly activates Ssed_3442 [ampG].
  Ssed_3442 [ampG] indirectly activates Ssed_2837 [nagZ].
  Ssed_3414 [bla2] inhibits beta-Lactam antibiotics.

## Genes
  Ssed_3442: major facilitator superfamily MFS_1 [K08218]
  Ssed_2837: beta-hexosaminidase [K01207; EC 3.2.1.52]
  Ssed_2498: beta-lactamase [K01467; EC 3.5.2.6]
  Ssed_4148: transcriptional regulator, TetR family [K18136]
  Ssed_0152: efflux transporter, RND family, MFP subunit [K03585]
  Ssed_1255: efflux transporter, RND family, MFP subunit [K03585]
  Ssed_1266: efflux transporter, RND family, MFP subunit [K03585]
  Ssed_1615: efflux transporter, RND family, MFP subunit [K03585]
  Ssed_2285: efflux transporter, RND family, MFP subunit [K03585]
  Ssed_2428: efflux transporter, RND family, MFP subunit [K03585]
  Ssed_2820: efflux transporter, RND family, MFP subunit [K03585]
  Ssed_4149: efflux transporter, RND family, MFP subunit [K03585]
  Ssed_4376: efflux transporter, RND family, MFP subunit [K03585]
  Ssed_0153: transporter, hydrophobe/amphiphile efflux-1 (HAE1) family [K18138]
  Ssed_1256: transporter, hydrophobe/amphiphile efflux-1 (HAE1) family [K18138]
  Ssed_1267: acriflavin resistance protein [K18138]
  Ssed_1614: acriflavin resistance protein [K18138]
  Ssed_2284: acriflavin resistance protein [K18138]
  Ssed_2427: acriflavin resistance protein [K18138]
  Ssed_2821: acriflavin resistance protein [K18138]
  Ssed_4150: acriflavin resistance protein [K18138]
  Ssed_4375: acriflavin resistance protein [K18138]
  Ssed_1977: RND efflux system, outer membrane lipoprotein, NodT family protein [K18139]
  Ssed_2283: outer membrane efflux protein [K18139]
  Ssed_0566: outer membrane efflux protein [K12340]
  Ssed_0774: type I secretion outer membrane protein, TolC family [K12340]
  Ssed_4271: Peptidoglycan glycosyltransferase [K05366; EC 2.4.99.28, 3.4.16.4]
  Ssed_3485: Peptidoglycan glycosyltransferase [K05515; EC 3.4.16.4]
  Ssed_0404: Peptidoglycan glycosyltransferase [K03587; EC 3.4.16.4]
  Ssed_3414: Beta-lactamase [K17837; EC 3.5.2.6]

The pathway described above: beta-Lactam resistance - Shewanella sediminis
KEGG pathway sse01501
Class: Human Diseases > Drug resistance: antimicrobial
